Pyrimidine catabolism in Gemmiger formicilis ERR2221191
Subsystem of AGORA2 Gemmiger formicilis ERR2221191, a genome-scale metabolic model of Gemmiger formicilis ERR2221191, version 2.01. It holds 6 reactions and 4 genes.
Reactions are grouped by the subsystem they have in other AGORA2 strains.

- dCMP + Water + proton <-> dUMP + Ammonium in the cytoplasm. DCMP Deaminase (EC 3.5.4.12), encoded by ERR2221191.contigs.RAST.CDS.2280.
- Deoxycytidine + Water + proton -> Deoxyuridine + Ammonium in the cytoplasm. Deoxycytidine Deaminase (EC 3.5.4.5), encoded by ERR2221191.contigs.RAST.CDS.3032.
- dUTP + Water -> dUMP + proton + Diphosphate in the cytoplasm. DUTP Diphosphatase (EC 3.6.1.-, 3.6.1.23, 3.6.1.9), encoded by ERR2221191.contigs.RAST.CDS.2621.
- Cytidine + Water + proton -> Ammonium + Uridine in the cytoplasm. Cytidine Deaminase (EC 3.5.4.5), encoded by ERR2221191.contigs.RAST.CDS.3032.
- hydrogenphosphate + Uridine <-> alpha-D-Ribose 1-phosphate + uracil in the cytoplasm. Pyrimidine-Nucleoside Phosphorylase (Uracil) (EC 2.4.2.2, 2.4.2.3), encoded by ERR2221191.contigs.RAST.CDS.3039.
- cytosine + alpha-D-Ribose 1-phosphate <-> Cytidine + hydrogenphosphate in the cytoplasm. pyrimidine nucleoside phosphorylase cytosine (EC 2.4.2.2), encoded by ERR2221191.contigs.RAST.CDS.3039.

Genes: ERR2221191.contigs.RAST.CDS.3032, ERR2221191.contigs.RAST.CDS.2280, ERR2221191.contigs.RAST.CDS.2621, ERR2221191.contigs.RAST.CDS.3039